Xanthomonas campestris pv. campestris BJSJQ20200612

Carbohydrate-active enzymes of this genome, by CAZy family (locus or protein name [GenBank protein]).
Taxonomy ID: 340
Lineage: cellular organisms; Bacteria; Pseudomonadati; Pseudomonadota; Gammaproteobacteria; Lysobacterales; Lysobacteraceae; Xanthomonas; Xanthomonas campestris
Glycoside Hydrolases (GH) in 100 proteins; GlycosylTransferases (GT) in 51 proteins; Polysaccharide Lyases (PL) in 4 proteins; Carbohydrate Esterases (CE) in 9 proteins; Carbohydrate-Binding Modules (CBM) in 14 proteins

GH1 (1): JM952_19480 [UKA39980.1]
GH2 (4): JM952_15200 [UKA39239.1]; JM952_04920 [UKA41327.1]; JM952_21720 [UKA42685.1]; JM952_06090 [UKA41533.1]
GH3 (8): JM952_16240 [UKA39418.1]; JM952_12300 [UKA38726.1]; JM952_21660 [UKA42684.1]; JM952_15065 (NagZ) [UKA39214.1]; JM952_15230 (fragment) [UKA39244.1]; JM952_14430 [UKA42578.1]; JM952_06085 [UKA41532.1]; JM952_20085 [UKA40086.1]
GH5 (4): JM952_00145 [UKA40510.1]; JM952_00135 [UKA42353.1]; JM952_00140 [UKA40509.1]; JM952_12285 [UKA38723.1]
GH5+CBM2 (1): JM952_03260 [UKA41035.1]
GH5+CBM63 (1): JM952_03180 [UKA41025.1]
GH6 (2): JM952_03185 [UKA42402.1]; JM952_04930 [UKA41329.1]
GH9 (1): JM952_08755 [UKA41982.1]
GH10 (2): JM952_21715 [UKA40369.1]; JM952_21730 [UKA40371.1]
GH12 (2): JM952_03960 [UKA41154.1]; JM952_03965 [UKA41155.1]
GH13 (7): JM952_02110 (TreY) [UKA40849.1]; JM952_00690 (TreS) [UKA40601.1]; JM952_08310 [UKA41912.1]; JM952_18055 [UKA42627.1]; JM952_08280 [UKA41907.1]; JM952_04060 [UKA42417.1]; JM952_00685 [UKA40600.1]
GH15 (3): JM952_16300 [UKA39430.1]; JM952_05365 [UKA41408.1]; JM952_21030 [UKA40254.1]
GH16 (1): JM952_15705 [UKA39325.1]
GH18 (1): JM952_06100 [UKA41535.1]
GH19 (1): JM952_08270 [UKA41906.1]
GH20 (1): JM952_06095 [UKA41534.1]
GH23 (4): JM952_03825 [UKA41131.1]; JM952_16835 [UKA39520.1]; JM952_07785 [UKA41829.1]; JM952_09070 [UKA42040.1]
GH28 (2): JM952_03565 [UKA41086.1]; JM952_09395 [UKA42100.1]
GH29 (2): JM952_15225 [UKA39243.1]; JM952_06105 [UKA41536.1]
GH30 (2): JM952_16305 [UKA39431.1]; JM952_17475 [UKA39630.1]
GH31 (1): JM952_12395 [UKA38743.1]
GH33 (1): JM952_06005 [UKA41521.1]
GH35 (3): JM952_12405 [UKA38744.1]; JM952_08630 [UKA41960.1]; JM952_06070 [UKA41530.1]
GH37 (1): JM952_03215 (TreA) [UKA41028.1]
GH39 (1): JM952_20930 [UKA40234.1]
GH43 (2): JM952_08665 [UKA42497.1]; JM952_21750 [UKA40374.1]
GH43+CBM91 (4): JM952_15760 [UKA42599.1]; JM952_21445 [UKA40323.1]; JM952_21655 [UKA42683.1]; JM952_00765 [UKA40613.1]
GH51 (1): JM952_15690 [UKA39322.1]
GH53 (2): JM952_02955 [UKA40986.1]; JM952_15195 [UKA39238.1]
GH67 (1): JM952_21640 [UKA42682.1]
GH73 (1): JM952_11430 (FlgJ) [UKA38577.1]
GH74 (1): JM952_12415 [UKA38746.1]
GH77 (1): JM952_02105 [UKA40848.1]
GH84 (1): JM952_11005 [UKA38504.1]
GH92 (4): JM952_06075 [UKA41531.1]; JM952_04140 [UKA41186.1]; JM952_16285 [UKA39427.1]; JM952_22300 [UKA40462.1]
GH94 (1): JM952_21510 [UKA42680.1]
GH95 (1): JM952_12390 [UKA38742.1]
GH97 (2): JM952_04915 [UKA41326.1]; JM952_08295 [UKA41909.1]
GH103 (3): JM952_10510 [UKA42289.1]; JM952_03570 (MltB) [UKA41087.1]; JM952_21950 [UKA40402.1]
GH113 (1): JM952_18400 [UKA39790.1]
GH121 (1): JM952_08660 [UKA41966.1]
GH125 (1): JM952_06080 [UKA42449.1]
GH144 (1): JM952_09710 [UKA42155.1]
GH146 (1): JM952_08685 [UKA41970.1]
GH158 (1): JM952_18105 [UKA39738.1]
GH186 (1): JM952_21880 [UKA40396.1]
GHnc (6): JM952_10420 [UKA42274.1]; JM952_15275 [UKA42591.1]; JM952_08200 [UKA42483.1]; JM952_18925 [UKA39882.1]; JM952_16640 (MltG) [UKA39486.1]; JM952_03575 [UKA41088.1]
GT1 (2): JM952_20360 [UKA40133.1]; JM952_08460 [UKA41936.1]
GT2 (12): JM952_18410 [UKA39791.1]; JM952_18420 [UKA39793.1]; JM952_16700 [UKA39496.1]; JM952_21060 [UKA40260.1]; JM952_19715 [UKA40018.1]; JM952_03290 (MdoH) [UKA41041.1]; JM952_18735 [UKA39850.1]; JM952_12810 [UKA38819.1]; JM952_20295 [UKA40122.1]; JM952_19330 [UKA39952.1]; JM952_06240 [UKA41562.1]; JM952_08450 [UKA41934.1]
GT2+GT2 (1): JM952_11510 [UKA38592.1]
GT2+GTnc (1): JM952_05875 [UKA41499.1]
GT4 (8): JM952_16955 [UKA39534.1]; JM952_12775 [UKA38812.1]; JM952_08395 [UKA41926.1]; JM952_18775 [UKA39856.1]; JM952_12780 [UKA38813.1]; JM952_19470 [UKA39978.1]; JM952_04150 [UKA41188.1]; JM952_18795 [UKA39858.1]
GT5 (1): JM952_02090 (GlgA) [UKA40845.1]
GT9 (1): JM952_16795 [UKA39513.1]
GT19 (1): JM952_14645 (LpxB) [UKA39139.1]
GT20 (2): JM952_05360 (OtsA) [UKA41407.1]; JM952_05610 (GgpS) [UKA41454.1]
GT25 (1): JM952_01025 [UKA40663.1]
GT26 (1): JM952_08420 [UKA41930.1]
GT28 (1): JM952_18180 (MurG) [UKA39751.1]
GT30 (1): JM952_04165 (WaaA) [UKA41191.1]
GT32 (1): JM952_08780 [UKA41987.1]
GT41 (1): JM952_17430 [UKA39621.1]
GT51 (4): JM952_04610 [UKA41270.1]; JM952_16465 (PbpC) [UKA42611.1]; JM952_05880 (MrcB) [UKA41500.1]; JM952_06235 (MtgA) [UKA41561.1]
GT70 (1): JM952_08410 [UKA41928.1]
GT94 (1): JM952_08400 [UKA41927.1]
GT119 (2): JM952_18185 (FtsW) [UKA39752.1]; JM952_03520 (RodA) [UKA41082.1]
GT121 (2): JM952_19720 [UKA40019.1]; JM952_04155 [UKA41189.1]
GT138 (1): JM952_10220 [UKA42239.1]
GTnc (4): JM952_18445 [UKA39798.1]; JM952_12965 [UKA38849.1]; JM952_03090 [UKA41009.1]; JM952_03890 [UKA41142.1]
PL1 (3): JM952_18590 [UKA39822.1]; JM952_06500 [UKA41605.1]; JM952_18595 [UKA39823.1]
PL3 (1): JM952_15385 [UKA39268.1]
CE4 (1): JM952_01465 (PuuE) [UKA40739.1]
CE8 (2): JM952_09400 [UKA42101.1]; JM952_00615 [UKA40589.1]
CE9 (1): JM952_03805 (NagA) [UKA41129.1]
CE11 (1): JM952_18150 [UKA39745.1]
CE12 (2): JM952_00730 [UKA42365.1]; JM952_00790 [UKA40618.1]
CE20 (2): JM952_12410 [UKA38745.1]; JM952_21645 [UKA40358.1]
CBM48+GH13 (5): JM952_02100 (TreZ) [UKA40847.1]; JM952_02095 [UKA40846.1]; JM952_05205 (GlgX) [UKA41379.1]; JM952_00695 (GlgB) [UKA40602.1]; JM952_02120 (GlgX) [UKA40851.1]
CBM50 (3): JM952_19745 [UKA40024.1]; JM952_19925 [UKA40058.1]; JM952_12625 [UKA38784.1]